Organism: Cyanistes caeruleus. Proteins placed by automatic annotation (unreviewed entries).

Member: phosphatidylinositol N-acetylglucosaminyltransferase (EC 2.4.1.198). Genes: PIGA (A0A8C0UEA2)
  a 1,2-diacyl-sn-glycero-3-phospho-(1D-myo-inositol) + UDP-N-acetyl-alpha-D-glucosamine = a 6-(N-acetyl-alpha-D-glucosaminyl)-1-(1,2-diacyl-sn-glycero-3-phospho)-1D-myo-inositol + UDP + H(+) [RHEA:14789]
Other members. Genes: PIGO (A0A8C0TX96), PIGU (A0A8C0UCZ8), PIGN (A0A8C0UHK2), PIGF (A0A8C0UT83), PIGL (A0A8C0UU07), PIGV (A0A8C0UZS6), PIGH (A0A8C0V0Y5), PIGK (A0A8C0V239), PIGG (A0A8C0V637), PIGP (A0A8C0V7B2), PIGX (A0A8C0VIY0), PIGM (A0A8C0ZFR4), PIGW (A0A8C0ZFT7), PIGS (A0A8C0ZH53)

Pathway: glycosylphosphatidylinositol-anchor biosynthesis (glycolipid biosynthesis) in Cyanistes caeruleus.
